# Protein translocation > endoplasmic reticulum > co-translational insertion system > Sec61 subcomplex

Organism: Fragaria vesca
Source: MapMan bin assignment (PLAZA 5.0)

Protein translocation > endoplasmic reticulum > co-translational insertion system > Sec61 subcomplex > subunit alpha (2):
FvH4_3g07241 FvH4_3g18150

Protein translocation > endoplasmic reticulum > co-translational insertion system > Sec61 subcomplex > subunit beta (2):
FvH4_7g10790, FvH4_3g32770

Protein translocation > endoplasmic reticulum > co-translational insertion system > Sec61 subcomplex > subunit gamma (2):
FvH4_5g08390, FvH4_5g21410

Identifier: 23.3.1.3
Parent bin: Protein translocation > endoplasmic reticulum > co-translational insertion system
Child terms with annotated genes: Protein translocation > endoplasmic reticulum > co-translational insertion system > Sec61 subcomplex > subunit alpha (2); Protein translocation > endoplasmic reticulum > co-translational insertion system > Sec61 subcomplex > subunit beta (2); Protein translocation > endoplasmic reticulum > co-translational insertion system > Sec61 subcomplex > subunit gamma (2)
